A KEGG organism pathway
Organism: Sutterella megalosphaeroides (Prokaryotes > Bacteria > Betaproteobacteria > Sutterella)
The steps and any description are KEGG's general ones. This genome's genes are matched to them by orthology.
Only part of this genome's gene assignments is listed here.

Reactions
L-Methionine => S-Adenosyl-L-methionine. Orthophosphate + Diphosphate + S-Adenosyl-L-methionine <=> ATP + L-Methionine + H2O (R00177, EC 2.5.1.6). Catalysed by S-adenosylmethionine synthetase: metK (SUTMEG_01290).

The pathway described above: Biosynthesis of various plant secondary metabolites - Sutterella megalosphaeroides
KEGG pathway sutt00999
Class: Metabolism > Biosynthesis of other secondary metabolites
